AGORA2 Anaerobaculum hydrogeniformans OS1 ATCC BAA 1850: Folate metabolism
Organism: Anaerobaculum hydrogeniformans OS1 ATCC BAA 1850
15 reactions and 13 genes.

1. alkaline phosphatase (Dihydroneopterin) (AKP1), EC 3.1.3.1
   7,8-dihydroneopterin 3-triphosphate(4-) + 3 H2O -> Dihydroneopterin + 2 H+ + 3 phosphate  (cytosol)

2. dihydroneopterin aldolase (DHNPA), EC 4.1.2.25
   Dihydroneopterin -> 2-Amino-4-hydroxy-6-hydroxymethyl-7,8-dihydropteridine + glycolaldehyde  (cytosol)
   Genes: 592015.5.1193_8.peg

3. dihydropteroate synthase (DHPS), EC 2.5.1.15
   2-Amino-4-hydroxy-6-hydroxymethyl-7,8-dihydropteridine + 4-Aminobenzoate -> Dihydropteroate + H2O  (cytosol)
   Genes: 592015.5.peg.1229

4. 2-amino-4-hydroxy-6-hydroxymethyldihydropteridine diphosphokinase (HPPK), EC 2.7.6.3
   2-Amino-4-hydroxy-6-hydroxymethyl-7,8-dihydropteridine + ATP -> 2-Amino-4-hydroxy-6-hydroxymethyl-7,8-dihydropteridine diphosphate + AMP + H+  (cytosol)
   Genes: 592015.5.1230.peg or 592015.5.2216.peg

5. dihydropteroate synthase (FOLD3), EC 2.5.1.15
   2-Amino-4-hydroxy-6-hydroxymethyl-7,8-dihydropteridine diphosphate + 4-Aminobenzoate -> Dihydropteroate + Diphosphate  (cytosol)
   Genes: 592015.5.1229.peg

6. Meso-diaminopimelate D-dehydrogenase (DAPMDH), EC 1.4.1.16
   meso-2,6-Diaminoheptanedioate + H2O + NADP+ <-> H+ + L-2-Amino-6-oxopimelate + NADPH + Ammonium  (cytosol)
   Genes: 592015.5.164.peg

7. Formiminotetrahydrofolate Cyclodeaminase (Ec 4.3.1.4) (FORTHFC), EC 3.2.1.18
   5-Formiminotetrahydrofolate + 2 H+ <-> 5,10-Methenyltetrahydrofolate + Ammonium  (cytosol)
   Genes: 592015.5.peg.838

8. Methenyltetrahydrofolate Cyclohydrolase (MTHFC), EC 3.5.4.9
   H2O + 5,10-Methenyltetrahydrofolate <-> 10-Formyltetrahydrofolate + H+  (cytosol)
   Genes: (592015.5.peg.906 and 592015.5.peg.907) or 592015.5.peg.955

9. Glutamate formiminotransferase (EC 2.1.2.5) @ Glutamate formyltransferase (GLUFORT)
   5-Formiminotetrahydrofolate + L-glutamate <-> N-Formimidoyl-L-glutamate + H+ + 5,6,7,8-Tetrahydrofolate  (cytosol)
   Genes: 592015.5.peg.840

10. Formate-Tetrahydrofolate Ligase (FTHFL), EC 6.3.2.17
   ATP + Formate + 5,6,7,8-Tetrahydrofolate -> 10-Formyltetrahydrofolate + ADP + phosphate  (cytosol)
   Genes: (592015.5.peg.906 and 592015.5.peg.907) or 592015.5.peg.955

11. methylenetetrahydrofolate reductase NADPH2 (METFR), EC 1.5.1.20
   5-Methyltetrahydrofolate + NADP+ <-> 2 H+ + 5,10-Methylenetetrahydrofolate + NADPH  (cytosol)
   Genes: 592015.5.peg.257

12. GTP 7, 8-8, 9-Dihydrolase (r0120), EC 3.5.4.16
   GTP + H2O -> Formamidopyrimidine nucleoside triphosphate  (cytosol)
   Genes: 592015.5.peg.2216

13. Formamidopyrimidine Nucleoside Triphosphate 7, 8-8, 9-Dihydrolase (r0775), EC 3.5.4.16
   Formamidopyrimidine nucleoside triphosphate + H2O -> 2,5-Diaminopyrimidine nucleoside triphosphate + Formate + H+  (cytosol)
   Genes: 592015.5.peg.2216

14. GTP 7, 8-8, 9-Dihydrolase (r0777), EC 3.5.4.16
   2,5-Diaminopyrimidine nucleoside triphosphate -> 2,5-Diamino-6-(5-triphosphoryl-3,4-trihydroxy-2-oxopentyl)- amino-4-oxopyrimidine  (cytosol)
   Genes: 592015.5.peg.2216

15. 2-Amino-4-Hydroxy-6- (Erythro-1, 2, 3-Trihydroxypropyl) Dihydropteridine Triphosphate 7, 8-8, 9-Dihydrolase (r0708), EC 3.5.4.16
   7,8-dihydroneopterin 3-triphosphate(4-) + H2O -> 2,5-Diamino-6-(5-triphosphoryl-3,4-trihydroxy-2-oxopentyl)- amino-4-oxopyrimidine  (cytosol)
   Genes: 592015.5.peg.2216